Heme O biosynthesis in Runella rosea

Class: Porphyrin-containing compound metabolism. Proteins placed by automatic annotation (unreviewed entries).

Sub-pathway: heme O from protoheme
Step 1 of 1: heme o synthase (EC 2.5.1.141). Genes: cyoE (DR864_10810, A0A344THS7)
  heme b + (2E,6E)-farnesyl diphosphate + H2O = Fe(II)-heme o + diphosphate [RHEA:28070]
